Chromatin organisation > post-translational histone modification > histone acetylation > NuA4 histone acetyltransferase complex > Piccolo module > acetyltransferase component HAM
Arabidopsis thaliana, MapMan bin assignment (MapMan store resource 532)

Identifier: 12.3.2.1.1.3
Parent bin: Chromatin organisation > post-translational histone modification > histone acetylation > NuA4 histone acetyltransferase complex > Piccolo module

Genes assigned to this bin (2):
- HAM1
- HAM2
